Organism: Glycine max
Source: MapMan bin assignment (PLAZA 5.0)

Genes assigned to this bin (2):
- LOC100805249 (phenylalanine--tRNA ligase beta subunit, cytoplasmic)
- LOC100812830 (phenylalanine--tRNA ligase beta subunit, cytoplasmic)

MapMan bin: Protein biosynthesis > aminoacyl-tRNA synthetase activities > phenylalanine-tRNA ligase heterodimer > subunit beta
Identifier: 17.2.16.2
Parent bin: Protein biosynthesis > aminoacyl-tRNA synthetase activities > phenylalanine-tRNA ligase heterodimer
